Zymoseptoria_brevis_gca_000966595.ASM96659v1-M-810.5470989024957 (icakin/zt-temperature-prothioconazole): Transport
Organism: Zymoseptoria brevis
208 reactions and 5 genes.
The model file names no subsystems; reactions are grouped by the subsystem or pathway that their identifiers have in BiGG, VMH, KEGG or MetaCyc, so a group may be only a fragment of its pathway.

1. sn-glycerol 3-phosphate:ubiquinone oxidoreductase (1.1.5.3)
   sn-glycerol 3-phosphate(2-) [cytosol] + ubiquinone-6 [mitochondrion] → glycerone phosphate [cytosol] + ubiquinol-6 [mitochondrion]
   Genes: KJX93042
   KEGG R08657

2. glycerone phosphate(2-) transport
   glycerone phosphate [cytosol] ⇌ glycerone phosphate [peroxisome]

3. NADH:ubiquinone oxidoreductase (1.6.5.2|1.6.5.9|1.6.5.11 )
   ubiquinone-6 [mitochondrion] + NADH(2-) [cytosol] + H+ [cytosol] → NAD(1-) [cytosol] + ubiquinol-6 [mitochondrion]
   Genes: KJX98739
   KEGG R07358

4. deoxyhypusine synthase, cytosolic/mitochondrial, EC 2.5.1.46
   spermidine(3+) [cytosol] + H2O [cytosol] + ubiquinone-6 [mitochondrion] → 4-ammoniobutanal [cytosol] + trimethylenediaminium(2+) [cytosol] + ubiquinol-6 [mitochondrion]
   Genes: KJY00622

5. 4-ammoniobutanal transport
   4-ammoniobutanal [cytosol] ⇌ 4-ammoniobutanal [mitochondrion]

6. ATP maintenance (3.6.1.5|3.6.3.6), EC 3.6.3.17
   ATP(4-) [cytosol] + H2O [cytosol] → ADP(3-) [cytosol] + H+ [extracellular] + phosphate [cytosol]
   Genes: KJX94642

7. artificial
   0.026 cardiolipin 1 g (monounsaturated) [mitochondrion] + 0.0145 phosphatidate 1 g (monounsaturated) [cytosol] + 0.3946 Phosphocholine 1 g (monounsaturated) [cytosol] + 0.3372 phosphatidylethanolamine 1 g (monounsaturated) [cytosol] + 0.0425 phosphoserine 1 g (monounsaturated) [cytosol] + 0.1853 1-phosphatidyl-1D-myo-inositol 1 gram (monounsaturated) [cytosol] → phospholipid 1 g [cytosol]

8. ash 1 g export
   ash 1 g [extracellular] → ash 1 g [cytosol]

9. butanoate transport
   butyrate [cytosol] ⇌ butyrate [peroxisome]

10. hexanoate transport
   hexanoate [cytosol] ⇌ hexanoate [peroxisome]

11. (3Z)-octenoate transport
   (3Z)-octenoate [cytosol] ⇌ (3Z)-octenoate [mitochondrion]

12. (3Z)-octenoate transport
   (3Z)-octenoate [cytosol] ⇌ (3Z)-octenoate [peroxisome]

13. L-carnitine/O-acetyl-L-carnitine transport
   O-acetyl-L-carnitine [peroxisome] + L-carnitine [cytosol] ⇌ O-acetyl-L-carnitine [cytosol] + L-carnitine [peroxisome]

14. hydrogencarbonate transport
   hydrogencarbonate [nucleus] ⇌ hydrogencarbonate [cytosol]

15. (R)-lactate transport
   (R)-lactate [cytosol] ⇌ (R)-lactate [peroxisome]

16. decanoate transport
   decanoate [cytosol] ⇌ decanoate [peroxisome]

17. dodecanoate export
   dodecanoate [cytosol] ⇌ dodecanoate [extracellular]

18. (9Z.12Z.15Z)-alpha-linolenoyl-CoA export
   (9Z,12Z,15Z)-alpha-linolenate [cytosol] ⇌ (9Z,12Z,15Z)-alpha-linolenate [extracellular]

19. hexacosanoyl-CoA transport
   hexacosanoyl-CoA [cytosol] ⇌ hexacosanoyl-CoA [endoplasmic reticulum]

20. stearoyl-CoA(4-) transport
   stearoyl-CoA(4-) [cytosol] ⇌ stearoyl-CoA(4-) [endoplasmic reticulum]

21. malonyl-CoA transport
   malonyl-CoA(5-) [cytosol] ⇌ malonyl-CoA(5-) [endoplasmic reticulum]

22. S-adenosyl-4-methylthio-2-oxobutanoate export
   S-adenosyl-4-methylthio-2-oxobutanoate [cytosol] ⇌ S-adenosyl-4-methylthio-2-oxobutanoate [extracellular]

23. 9xi-episterol transport
   9xi-episterol [lipid particle] ⇌ 9xi-episterol [cytosol]

24. 9xi-episteroll transport
   9xi-episterol [cytosol] ⇌ 9xi-episterol [endoplasmic reticulum]

25. ergosterol transport
   ergosterol [lipid particle] ⇌ ergosterol [cytosol]

26. ergosterol transport
   ergosterol [cytosol] ⇌ ergosterol [endoplasmic reticulum]

27. Lanosterol transport
   lanosterol [lipid particle] ⇌ lanosterol [cytosol]

28. lanosterol transport
   lanosterol [cytosol] ⇌ lanosterol [endoplasmic reticulum]

29. fecosterol transport
   fecosterol [lipid particle] ⇌ fecosterol [cytosol]

30. fecosterol transport
   fecosterol [cytosol] ⇌ fecosterol [endoplasmic reticulum]

31. zymosterol ester transport
   zymosterol ester [lipid particle] ⇌ zymosterol ester [cytosol]

32. zymosterol ester transport
   zymosterol ester [cytosol] ⇌ zymosterol ester [endoplasmic reticulum]

33. ergosterol ester transport
   ergosteryl ester [lipid particle] ⇌ ergosterol ester [cytosol]

34. ergosterol ester transport
   ergosterol ester [cytosol] ⇌ ergosteryl ester [endoplasmic reticulum]

35. episterol ester transport
   episterol ester [lipid particle] ⇌ episterol ester [cytosol]

36. episterol ester transport
   episterol ester [cytosol] ⇌ episterol ester [endoplasmic reticulum]

37. fecosterol ester transport
   fecosterol ester [lipid particle] ⇌ fecosterol ester [cytosol]

38. fecosterol ester transport
   fecosterol ester [cytosol] ⇌ fecosterol ester [endoplasmic reticulum]

39. lanosterol ester transport
   lanosteryl ester [lipid particle] ⇌ lanosterol ester [cytosol]

40. lanosterol ester transport
   lanosterol ester [cytosol] ⇌ lanosteryl ester [endoplasmic reticulum]

41. siroheme export
   siroheme(8-) [cytosol] ⇌ siroheme(8-) [extracellular]

42. ferricytochrome c transport
   ferricytochrome c [cytosol] ⇌ ferricytochrome c [mitochondrion]

43. heme O export
   heme O [cytosol] ⇌ heme O [extracellular]

44. ferrocytochrome c transport
   ferrocytochrome c [cytosol] ⇌ ferrocytochrome c [mitochondrion]

45. octanoate transport
   octanoate [cytosol] ⇌ octanoate [peroxisome]

46. dihydrofolate(2-) transport
   dihydrofolate(2-) [cytosol] ⇌ dihydrofolate(2-) [mitochondrion]

47. neurosporaxanthin export
   neurosporaxanthin [cytosol] ⇌ neurosporaxanthin [extracellular]

48. pseudouridine export
   pseudouridine [cytosol] ⇌ pseudouridine [extracellular]

49. 3-methyl-2-butenal export
   3-methyl-2-butenal [cytosol] ⇌ 3-methyl-2-butenal [extracellular]

50. guaiacol export
   guaiacol [cytosol] ⇌ guaiacol [extracellular]

51. fatty acid transport
   fatty acid [lipid particle] ⇌ fatty acid [cytosol]

52. Fatty acid transport
   fatty acid [cytosol] ⇌ fatty acid [mitochondrion]

53. acyl-CoA transport
   acyl-CoA [cytosol] ⇌ acyl-CoA [mitochondrion]

54. acyl-CoA transport
   acyl-CoA [cytosol] ⇌ acyl-CoA [endoplasmic reticulum]

55. ceramide C (C26) export
   ceramide D (C26) [cytosol] ⇌ ceramide D (C26) [extracellular]

56. acyl-CoA transport to peroxisome
   hexacosanoyl-CoA [cytosol] + ATP(4-) [cytosol] + 2 H2O [cytosol] → cerotate [peroxisome] + ADP(3-) [cytosol] + coenzyme A(4-) [peroxisome] + phosphate [cytosol] + 2 H+ [cytosol]

57. coenzyme A(4-) transport
   coenzyme A(4-) [cytosol] ⇌ coenzyme A(4-) [peroxisome]

58. acyl-CoA transport to peroxisome
   (9Z,12Z,15Z)-alpha-linolenoyl-CoA [cytosol] + ATP(4-) [cytosol] + 2 H2O [cytosol] → (9Z,12Z,15Z)-alpha-linolenate [peroxisome] + ADP(3-) [cytosol] + coenzyme A(4-) [peroxisome] + phosphate [cytosol] + H+ [cytosol]

59. acyl-CoA transport to peroxisome
   (9Z)-palmitoleoyl-CoA [cytosol] + ATP(4-) [cytosol] + 2 H2O [cytosol] → (9Z)-hexadecenoate [peroxisome] + ADP(3-) [cytosol] + coenzyme A(4-) [peroxisome] + phosphate [cytosol] + 2 H+ [cytosol]

60. acyl-CoA transport to peroxisome
   ATP(4-) [cytosol] + stearoyl-CoA(4-) [cytosol] + 2 H2O [cytosol] → stearate [mitochondrion] + ADP(3-) [cytosol] + coenzyme A(4-) [mitochondrion] + phosphate [cytosol] + 2 H+ [cytosol]

61. 10-formyltetrahydrofolate(2-) transport
   10-formyltetrahydrofolate(2-) [mitochondrion] ⇌ 10-formyltetrahydrofolate(2-) [cytosol]

62. meso-butane-2.3-diol export
   meso-butane-2,3-diol [cytosol] ⇌ meso-butane-2,3-diol [extracellular]

63. 2-dehydropantoate transport
   2-dehydropantoate [cytosol] ⇌ 2-dehydropantoate [mitochondrion]

64. (2-hydroxyphenyl)acetate export
   (2-hydroxyphenyl)acetate [cytosol] + H+ [cytosol] ⇌ (2-hydroxyphenyl)acetate [extracellular] + H+ [extracellular]

65. 2-Oxobutanoate transport
   2-oxobutanoate [cytosol] ⇌ 2-oxobutanoate [mitochondrion]

66. 3-Methyl-2-oxobutanoate transport
   3-methyl-2-oxobutanoate [mitochondrion] → 3-methyl-2-oxobutanoate [cytosol]

67. (S)-3-methyl-2-oxopentanoate export
   (S)-3-methyl-2-oxopentanoate [extracellular] ⇌ (S)-3-methyl-2-oxopentanoate [cytosol]

68. (S)-3-methyl-2-oxopentanoate transport
   (S)-3-methyl-2-oxopentanoate [cytosol] ⇌ (S)-3-methyl-2-oxopentanoate [mitochondrion]

69. 3-(methylthio)propionate export
   H+ [cytosol] + 3-(methylthio)propionate [cytosol] ⇌ H+ [extracellular] + 3-(methylthio)propionate [extracellular]

70. 4-aminobutanoate transport
   4-aminobutanoate [cytosol] ⇌ 4-aminobutanoate [mitochondrion]

71. 4-Hydroxybenzoate transport
   4-hydroxybenzoate [cytosol] ⇌ 4-hydroxybenzoate [mitochondrion]

72. 4-Methyl-2-oxopentanoate transport
   4-methyl-2-oxopentanoate [cytosol] ⇌ 4-methyl-2-oxopentanoate [mitochondrion]

73. 5S.8R-DiHODE export
   5S,8R-DiHODE [cytosol] ⇌ 5S,8R-DiHODE [extracellular]

74. 5-amino-4-oxopentanoate transport
   5-amino-4-oxopentanoate [cytosol] ⇌ 5-amino-4-oxopentanoate [mitochondrion]

75. Acetaldehyde transport
   acetaldehyde [mitochondrion] ⇌ acetaldehyde [cytosol]

76. N-Acetyl-D-glucosamine export
   N-acetyl-D-glucosamine [extracellular] ⇌ N-acetyl-D-glucosamine [cytosol]

77. holo-[acp] transport
   holo-[acp] [mitochondrion] ⇌ holo-[acp] [cytosol]

78. D-Galactosyl-(1->3)-1D-myo-inositol export
   alpha-D-galactosyl-(1->3)-1D-myo-inositol [cytosol] ⇌ alpha-D-galactosyl-(1->3)-1D-myo-inositol [extracellular]

79. S-adenosyl-L-homocysteine zwitterion transport
   S-adenosyl-L-homocysteine zwitterion [cytosol] ⇌ S-adenosyl-L-homocysteine zwitterion [mitochondrion]

80. 2-oxoglutarate(2-) transport
   2-oxoglutarate [cytosol] ⇌ 2-oxoglutarate [peroxisome]

81. S-adenosyl-L-methionine zwitterion transport
   S-adenosyl-L-methionine zwitterion [cytosol] ⇌ S-adenosyl-L-methionine zwitterion [mitochondrion]

82. L-glutamate(1-) transport
   L-aspartate [mitochondrion] + L-glutamate [cytosol] ⇌ L-aspartate [cytosol] + L-glutamate [mitochondrion]

83. L-glutamate(1-) transport
   L-glutamate [cytosol] ⇌ L-glutamate [mitochondrion]

84. transport
   AMP(2-) [peroxisome] + ATP(4-) [cytosol] ⇌ AMP(2-) [cytosol] + ATP(4-) [peroxisome]

85. Galactosylglycerol export
   3-beta-D-galactosyl-sn-glycerol [cytosol] ⇌ 3-beta-D-galactosyl-sn-glycerol [extracellular]

86. (R.R)-butane-2.3-diol export
   (R,R)-butane-2,3-diol [cytosol] ⇌ (R,R)-butane-2,3-diol [extracellular]

87. butyrate export
   butyrate [cytosol] + H+ [cytosol] ⇌ butyrate [extracellular] + H+ [extracellular]

88. carbon dioxide export
   CO2 [extracellular] ⇌ CO2 [cytosol]

89. carbon dioxide transport
   CO2 [cytosol] ⇌ CO2 [mitochondrion]

90. carbon dioxide transport
   CO2 [nucleus] ⇌ CO2 [cytosol]

91. carbon dioxide transport
   CO2 [cytosol] ⇌ CO2 [endoplasmic reticulum]

92. carbon dioxide transport
   CO2 [cytosol] ⇌ CO2 [peroxisome]

93. coenzyme A(4-) transport
   coenzyme A(4-) [cytosol] ⇌ coenzyme A(4-) [endoplasmic reticulum]

94. CMP(2-) transport
   CMP(2-) [mitochondrion] + CTP(4-) [cytosol] + 2 H+ [cytosol] → CMP(2-) [cytosol] + CTP(4-) [mitochondrion] + 2 H+ [mitochondrion]

95. (R)-lactate transport
   H+ [cytosol] + (R)-lactate [cytosol] ⇌ H+ [mitochondrion] + (R)-lactate [mitochondrion]

96. Epimelibiose export
   epimelibiose [cytosol] ⇌ epimelibiose [extracellular]

97. ethylene glycol export
   ethylene glycol [extracellular] ⇌ ethylene glycol [cytosol]

98. Ethanol export
   ethanol [cytosol] ⇌ ethanol [extracellular]

99. hexanoyl-[acp] transport
   hexanoyl-[acp] [mitochondrion] → hexanoyl-[acp] [cytosol]

100. iron(2+) export
   iron(2+) [extracellular] + 2 H+ [extracellular] ⇌ iron(2+) [cytosol] + 2 H+ [cytosol]

101. iron(2+) transport
   iron(2+) [cytosol] ⇌ iron(2+) [mitochondrion]

102. Formate transport
   formate [mitochondrion] ⇌ formate [cytosol]

103. 2-trans.6-trans-farnesyl diphosphate(3-) transport
   2-trans,6-trans-farnesyl diphosphate(3-) [cytosol] ⇌ 2-trans,6-trans-farnesyl diphosphate(3-) [mitochondrion]

104. 2-trans.6-trans-farnesyl diphosphate(3-) transport
   2-trans,6-trans-farnesyl diphosphate(3-) [cytosol] ⇌ 2-trans,6-trans-farnesyl diphosphate(3-) [endoplasmic reticulum]

105. D-Fructose export
   D-fructose [extracellular] ⇌ D-fructose [cytosol]

106. D-Fructose export
   D-fructose [extracellular] + H+ [extracellular] ⇌ D-fructose [cytosol] + H+ [cytosol]

107. Glycolaldehyde export
   glycolaldehyde [extracellular] ⇌ glycolaldehyde [cytosol]

108. D-glucose export
   alpha-D-glucose [extracellular] ⇌ alpha-D-glucose [cytosol]

109. D-glucopyranuronate export
   D-glucopyranuronate [extracellular] ⇌ D-glucopyranuronate [cytosol]

110. Glyoxylate transport
   glyoxylate [cytosol] ⇌ glyoxylate [mitochondrion]

111. Glyoxylate transport
   glyoxylate [cytosol] ⇌ glyoxylate [peroxisome]

112. Glycine betaine export
   glycine betaine [extracellular] + H+ [extracellular] ⇌ glycine betaine [cytosol] + H+ [cytosol]

113. Glycerol transport
   glycerol [cytosol] → glycerol [mitochondrion]

114. glycine zwitterion transport
   glycine zwitterion [cytosol] ⇌ glycine zwitterion [mitochondrion]

115. Reduced glutathione export
   reduced glutathione [extracellular] ⇌ reduced glutathione [cytosol]

116. Reduced glutathione transport
   reduced glutathione [peroxisome] ⇌ reduced glutathione [cytosol]

117. water export
   H2O [extracellular] ⇌ H2O [cytosol]

118. water transport
   H2O [lipid particle] ⇌ H2O [cytosol]

119. water transport
   H2O [cytosol] ⇌ H2O [mitochondrion]

120. water transport
   H2O [nucleus] ⇌ H2O [cytosol]

121. water transport
   H2O [cytosol] ⇌ H2O [endoplasmic reticulum]

122. Homogentisate export
   homogentisate [cytosol] ⇌ homogentisate [extracellular]

123. S-(hydroxymethyl)glutathione(1-) transport
   S-(hydroxymethyl)glutathione(1-) [peroxisome] ⇌ S-(hydroxymethyl)glutathione(1-) [cytosol]

124. (4-Hydroxyphenyl)acetate export
   (4-hydroxyphenyl)acetate [cytosol] + H+ [cytosol] ⇌ (4-hydroxyphenyl)acetate [extracellular] + H+ [extracellular]

125. L-isoleucine zwitterion transport
   L-isoleucine zwitterion [mitochondrion] ⇌ L-isoleucine zwitterion [cytosol]

126. 3-(indol-3-yl)pyruvate export
   3-(indol-3-yl)pyruvate [extracellular] ⇌ 3-(indol-3-yl)pyruvate [cytosol]

127. Inosine export
   H+ [extracellular] + inosine [extracellular] ⇌ H+ [cytosol] + inosine [cytosol]

128. isopentenyl diphosphate(3-) transport
   isopentenyl diphosphate [cytosol] ⇌ isopentenyl diphosphate [mitochondrion]

129. L-leucine zwitterion transport
   L-leucine zwitterion [cytosol] ⇌ L-leucine zwitterion [mitochondrion]

130. D-Mannose export
   D-mannose [extracellular] ⇌ D-mannose [cytosol]

131. D-Mannose export
   H+ [extracellular] + D-mannose [extracellular] ⇌ H+ [cytosol] + D-mannose [cytosol]

132. Melibiitol export
   melibiitol [cytosol] ⇌ melibiitol [extracellular]

133. Methanol transport
   methanol [cytosol] → methanol [peroxisome]

134. Ammonium export
   ammonium [extracellular] ⇌ ammonium [cytosol]

135. Ammonium transport
   ammonium [cytosol] ⇌ ammonium [mitochondrion]

136. nitrate export
   nitrate [extracellular] ⇌ nitrate [cytosol]

137. dioxygen export
   dioxygen [extracellular] ⇌ dioxygen [cytosol]

138. dioxygen transport
   dioxygen [cytosol] ⇌ dioxygen [mitochondrion]

139. dioxygen transport
   dioxygen [cytosol] ⇌ dioxygen [endoplasmic reticulum]

140. methylsterol monooxygenase (1.14.18.9)
   4alpha-hydroxymethyl-5alpha-cholesta-8,24-dien-3beta-ol [endoplasmic reticulum] + 2 ferrocytochrome b5 [cytosol] + 2 H+ [endoplasmic reticulum] + dioxygen [endoplasmic reticulum] → 4alpha-formyl-5alpha-cholesta-8,24-dien-3beta-ol [endoplasmic reticulum] + 2 ferricytochrome b5 [cytosol] + 2 H2O [endoplasmic reticulum]
   Genes: KJY00865

141. methylsterol monooxygenase (1.14.18.9)
   4alpha-formyl-5alpha-cholesta-8,24-dien-3beta-ol [endoplasmic reticulum] + 2 ferrocytochrome b5 [cytosol] + H+ [endoplasmic reticulum] + dioxygen [endoplasmic reticulum] → 2 ferricytochrome b5 [cytosol] + H2O [endoplasmic reticulum] + 4alpha-carboxy-5alpha-cholesta-8,24-dien-3beta-ol [endoplasmic reticulum]
   Genes: KJY00865

142. methylsterol monooxygenase (1.14.18.9)
   4alpha-methylzymosterol [endoplasmic reticulum] + 2 ferrocytochrome b5 [cytosol] + 2 H+ [endoplasmic reticulum] + dioxygen [endoplasmic reticulum] → 4alpha-hydroxymethyl-5alpha-cholesta-8,24-dien-3beta-ol [endoplasmic reticulum] + 2 ferricytochrome b5 [cytosol] + H2O [endoplasmic reticulum]
   Genes: KJY00865

143. methylsterol monooxygenase (1.14.18.9)
   4alpha-formyl-4beta-methyl-5alpha-cholesta-8,24-dien-3beta-ol [endoplasmic reticulum] + 2 ferrocytochrome b5 [cytosol] + H+ [endoplasmic reticulum] + dioxygen [endoplasmic reticulum] → 4beta-methylzymosterol-4alpha-carboxylate [endoplasmic reticulum] + 2 ferricytochrome b5 [cytosol] + H2O [endoplasmic reticulum]
   Genes: KJY00865

144. methylsterol monooxygenase (1.14.18.9)
   4alpha-hydroxymethyl-4beta-methyl-5alpha-cholesta-8,24-dien-3beta-ol [endoplasmic reticulum] + 2 ferrocytochrome b5 [cytosol] + 2 H+ [endoplasmic reticulum] + dioxygen [endoplasmic reticulum] → 4alpha-formyl-4beta-methyl-5alpha-cholesta-8,24-dien-3beta-ol [endoplasmic reticulum] + 2 ferricytochrome b5 [cytosol] + 2 H2O [endoplasmic reticulum]
   Genes: KJY00865

145. dioxygen transport
   dioxygen [cytosol] ⇌ dioxygen [peroxisome]

146. oxaloacetate(2-) transport
   H+ [cytosol] + oxaloacetate(2-) [cytosol] ⇌ H+ [mitochondrion] + oxaloacetate(2-) [mitochondrion]

147. L-ornithinium(1+) transport
   H+ [cytosol] + L-ornithinium(1+) [mitochondrion] ⇌ H+ [mitochondrion] + L-ornithinium(1+) [cytosol]

148. D-pantetheine 4'-phosphate(2-) transport
   D-pantetheine 4'-phosphate(2-) [cytosol] ⇌ D-pantetheine 4'-phosphate(2-) [mitochondrion]

149. adenosine 3'.5'-bismonophosphate(4-) transport
   adenosine 3',5'-bismonophosphate(4-) [cytosol] ⇌ adenosine 3',5'-bismonophosphate(4-) [mitochondrion]

150. phosphatidate(2-) transport
   phosphatidate [cytosol] ⇌ phosphatidate [mitochondrion]

151. acyl-CoA transport to peroxisome
   (9Z,12Z)-linoleoyl-CoA [cytosol] + ATP(4-) [cytosol] + 2 H2O [cytosol] → (9Z,12Z)-linoleate [peroxisome] + ADP(3-) [cytosol] + coenzyme A(4-) [peroxisome] + phosphate [cytosol] + 2 H+ [cytosol]

152. tetrahydropteroyltri-L-glutamate(4-) transport
   tetrahydropteroyltri-L-glutamate(4-) [cytosol] ⇌ tetrahydropteroyltri-L-glutamate(4-) [extracellular]

153. hydrogenphosphate export
   H+ [extracellular] + phosphate [extracellular] ⇌ H+ [cytosol] + phosphate [cytosol]

154. hydrogenphosphate transport
   H+ [cytosol] + phosphate [cytosol] ⇌ H+ [mitochondrion] + phosphate [mitochondrion]

155. hydrogenphosphate transport
   H+ [cytosol] + phosphate [cytosol] ⇌ H+ [endoplasmic reticulum] + phosphate [endoplasmic reticulum]

156. propionate export
   H+ [extracellular] + propionate [cytosol] ⇌ H+ [cytosol] + propionate [extracellular]

157. propionate export
   propionate [cytosol] ⇌ propionate [extracellular]

158. propionate transport
   H+ [cytosol] + propionate [cytosol] ⇌ H+ [mitochondrion] + propionate [mitochondrion]

159. propionate transport
   propionate [cytosol] ⇌ propionate [mitochondrion]

160. protoporphyrinogen(2-) transport
   protoporphyrinogen(2-) [cytosol] ⇌ protoporphyrinogen(2-) [mitochondrion]

161. Pyruvate transport
   H+ [cytosol] + pyruvate [cytosol] ⇌ H+ [peroxisome] + pyruvate [peroxisome]

162. (-)-quinate export
   (-)-quinate [extracellular] ⇌ (-)-quinate [cytosol]

163. D-ribitol export
   D-ribitol [extracellular] ⇌ D-ribitol [cytosol]

164. D-ribitol export
   H+ [extracellular] + D-ribitol [extracellular] ⇌ H+ [cytosol] + D-ribitol [cytosol]

165. NADP(3-) transport
   NADP(3-) [cytosol] ⇌ NADP(3-) [endoplasmic reticulum]

166. NADPH(4-) transport
   NADPH(4-) [cytosol] ⇌ NADPH(4-) [endoplasmic reticulum]

167. D-sorbitol export
   D-sorbitol [extracellular] ⇌ D-sorbitol [cytosol]

168. D-sorbitol export
   H+ [extracellular] + D-sorbitol [extracellular] ⇌ H+ [cytosol] + D-sorbitol [cytosol]

169. L-serine zwitterion transport
   L-serine zwitterion [cytosol] ⇌ L-serine zwitterion [mitochondrion]

170. Sulfate export
   sulfate [extracellular] ⇌ sulfate [cytosol]

171. L-sorbopyranose export
   L-sorbopyranose [extracellular] ⇌ L-sorbopyranose [cytosol]

172. L-sorbopyranose export
   H+ [extracellular] + L-sorbopyranose [extracellular] ⇌ H+ [cytosol] + L-sorbopyranose [cytosol]

173. succinicate semialdehyde(1-) transport
   succinicate semialdehyde(1-) [cytosol] ⇌ succinicate semialdehyde(1-) [mitochondrion]

174. hydrogen export
   H+ [cytosol] ⇌ H+ [extracellular]

175. hydrogen transport
   H+ [nucleus] ⇌ H+ [cytosol]

176. hydrogen transport
   H+ [cytosol] ⇌ H+ [endoplasmic reticulum]

177. hydrogen transport
   H+ [cytosol] ⇌ H+ [peroxisome]

178. (6S)-5.6.7.8-tetrahydrofolate(2-) transport
   (6S)-5,6,7,8-tetrahydrofolate [cytosol] ⇌ (6S)-5,6,7,8-tetrahydrofolate [mitochondrion]

179. L-threonine zwitterion transport
   L-threonine zwitterion [cytosol] → L-threonine zwitterion [mitochondrion]

180. alpha.alpha-trehalose export
   H+ [extracellular] + alpha,alpha-trehalose [extracellular] ⇌ H+ [cytosol] + alpha,alpha-trehalose [cytosol]

181. alpha.alpha-trehalose export
   alpha,alpha-trehalose [extracellular] ⇌ alpha,alpha-trehalose [cytosol]

182. urate export
   Urate C5H4N4O3 [cytosol] ⇌ Urate C5H4N4O3 [extracellular]

183. urea export
   Urea [extracellular] ⇌ Urea [cytosol]

184. L-valine zwitterion transport
   L-valine zwitterion [cytosol] ⇌ L-valine zwitterion [mitochondrion]

185. vinylbenzene export
   vinylbenzene [cytosol] ⇌ vinylbenzene [extracellular]

186. Xanthosine export
   H+ [extracellular] + xanthosine [extracellular] ⇌ H+ [cytosol] + xanthosine [cytosol]

187. zymosterol transport
   zymosterol [lipid particle] ⇌ zymosterol [cytosol]

188. zymosterol transport
   zymosterol [endoplasmic reticulum] ⇌ zymosterol [cytosol]

189. O-phosphonato-L-serine export
   O-phosphonato-L-serine [cytosol] → O-phosphonato-L-serine [extracellular]

190. 2-dehydro-D-gluconate export
   2-dehydro-D-gluconate [cytosol] → 2-dehydro-D-gluconate [extracellular]

191. diphosphate(3-) transport
   diphosphate(3-) [peroxisome] ⇌ diphosphate(3-) [cytosol]

192. diphosphate(3-) export
   diphosphate(3-) [cytosol] → diphosphate(3-) [extracellular]

193. ergosta-5.7.22.24(28)-tetraen-3beta-ol transport
   ergosta-5,7,22,24(28)-tetraen-3beta-ol [cytosol] → ergosta-5,7,22,24(28)-tetraen-3beta-ol [endoplasmic reticulum]

194. hexadecanal export
   hexadecanal [cytosol] → hexadecanal [extracellular]

195. 14-demethyllanosterol transport
   14-demethyllanosterol [endoplasmic reticulum] ⇌ 14-demethyllanosterol [cytosol]

196. N-acetyl-L-glutamate(2-) transport
   N-acetyl-L-glutamate(2-) [mitochondrion] → N-acetyl-L-glutamate(2-) [cytosol]

197. N-acetyl-L-glutamate(2-) export
   N-acetyl-L-glutamate(2-) [cytosol] → N-acetyl-L-glutamate(2-) [extracellular]

198. cholesterol ester transport
   cholesterol ester [lipid particle] ⇌ cholesterol ester [cytosol]

199. cholesterol transport
   cholesterol [lipid particle] ⇌ cholesterol [cytosol]

200. isocitric acid transport
   isocitric acid [cytosol] ⇌ isocitric acid [peroxisome]

201. 2-oxoglutarate(2-) transport
   2-oxoglutarate [cytosol] + citrate(3-) [mitochondrion] → 2-oxoglutarate [mitochondrion] + citrate(3-) [cytosol]

202. 2-oxoglutarate(2-)/(S)-malate(2-) transport
   2-oxoglutarate [cytosol] + (S)-malate [mitochondrion] ⇌ 2-oxoglutarate [mitochondrion] + (S)-malate [cytosol]

203. (S)-malate(2-)/citrate(3-) transport
   citrate(3-) [cytosol] + (S)-malate [mitochondrion] ⇌ citrate(3-) [mitochondrion] + (S)-malate [cytosol]

204. citrate/isocitric acid transport
   citrate(3-) [cytosol] + isocitric acid [mitochondrion] ⇌ citrate(3-) [mitochondrion] + isocitric acid [cytosol]

205. (S)-malate(2-) transport
   (S)-malate [cytosol] + succinate(2-) [mitochondrion] ⇌ (S)-malate [mitochondrion] + succinate(2-) [cytosol]

206. succinate(2-) transport (1.3.99.1)
   fumarate(2-) [mitochondrion] + succinate(2-) [cytosol] ⇌ fumarate(2-) [cytosol] + succinate(2-) [mitochondrion]

207. D-Mannitol export
   H+ [extracellular] + D-mannitol [extracellular] ⇌ H+ [cytosol] + D-mannitol [cytosol]

208. D-Mannitol export
   D-mannitol [cytosol] ⇌ D-mannitol [extracellular]

Genes: KJX93042, KJY00865, KJX98739, KJY00622, KJX94642